L-threonine degradation via oxydo-reductase pathway in Arthrobacter terricola

Class: Amino-acid degradation. Proteins placed by automatic annotation (unreviewed entries).

Sub-pathway: glycine from L-threonine
Step 1 of 2: L-threonine 3-dehydrogenase (EC 1.1.1.103). Genes: tdh (E1809_03225, A0A4R5KYA0)
  L-threonine + NAD(+) = (2S)-2-amino-3-oxobutanoate + NADH + H(+) [RHEA:13161]
Step 2 of 2: glycine C-acetyltransferase (EC 2.3.1.29). Genes: kbl (E1809_03230, A0A4V2ZUH8)
  glycine + acetyl-CoA = (2S)-2-amino-3-oxobutanoate + CoA [RHEA:20736]
